Organism: Triticum turgidum
Source: MapMan bin assignment (PLAZA 5.0)

Genes assigned to this bin (11):
TRITD5Av1G255680, TRITD4Bv1G204890, TRITD3Av1G203310, TRITD1Av1G000270, TRITD6Bv1G002770, TRITD3Bv1G270740, TRITD2Bv1G224170, TRITD6Bv1G012300, TRITD2Av1G261390, TRITD2Av1G261300, TRITD6Bv1G012320

MapMan bin: Secondary metabolism > phenolics > flavonoid biosynthesis > aurones > aureusidin synthase
Identifier: 9.2.2.8.1
Parent bin: Secondary metabolism > phenolics > flavonoid biosynthesis > aurones
